Propanoate degradation in Candidatus Sulfurimonas baltica

Class: Organic acid metabolism. Proteins placed by automatic annotation (unreviewed entries).

Member: aconitate hydratase (EC 4.2.1.3); 2-methylisocitrate dehydratase (EC 4.2.1.99). Genes: acnB (HUE88_06250, A0A7S7LXL7)
  citrate = D-threo-isocitrate [RHEA:10336]
  (2S,3R)-3-hydroxybutane-1,2,3-tricarboxylate = 2-methyl-cis-aconitate + H2O [RHEA:17941]
